Protein biosynthesis > aminoacyl-tRNA synthetase activities > glutamyl-tRNA-dependent amidotransferase complex > component GatB
Saccharum spontaneum, MapMan bin assignment (PLAZA 5.0)

Identifier: 17.2.8.2
Parent bin: Protein biosynthesis > aminoacyl-tRNA synthetase activities > glutamyl-tRNA-dependent amidotransferase complex

Genes assigned to this bin (4):
Sspon.06G0015180-2B, Sspon.06G0015180-1A, Sspon.06G0015180-1P, Sspon.06G0015180-3D
